Carbohydrate-active enzymes of one genome, by CAZy family (JGI protein ids).
Glycoside Hydrolases (GH) in 271 proteins; GlycosylTransferases (GT) in 89 proteins; Polysaccharide Lyases (PL) in 13 proteins; Carbohydrate Esterases (CE) in 26 proteins; Auxiliary Activitys (AA) in 73 proteins; Carbohydrate-Binding Modules (CBM) in 55 proteins

GH1 (2): 1158539; 1041546
GH2 (4): 1051083; 1034367; 195955; 1041260
GH3 (11): 1102963; 1270612; 1094986; 875192; 1260817; 1057255; 1166622; 1167974; 1103272; 1097324; 1090072
GH5 (17): 1058758; 1162718; 1057812; 1158701; 1073550; 342137; 1158800; 1000518; 463385; 1072271; 1094061; 1111530; 1059714; 1034648; 1176007; 1164141; 736401
GH7 (2): 1052812; 1161525
GH7+CBM1 (2): 1178082; 1127624
GH9 (1): 436303
GH10 (1): 1069259
GH11 (1): 1102926
GH11+CBM1 (1): 1050432
GH12 (4): 1104466; 1036825; 1136894; 1063270
GH13 (7): 1039415; 500045; 1031958; 1032615; 1061689; 1048810; 1130231
GH13+CBM20 (1): 1053220
GH13+GH133 (2): 1173532; 705379
GH13+GT5 (3): 533423; 1171873; 1081176
GH15 (1): 1038073
GH15+CBM20 (4): 116615; 1043535; 1042252; 1169290
GH16 (29): 610256; 1217167; 1069935; 1237102; 1063398; 1121403; 1158555; 1055999; 1077146; 775537; 1137419; 1073942; 1175541; 1056773; 1045742; 1212909; 757549; 1097516; 1161823; 1165661; 1063467; 399319; 1246070; 1075291; 415743; 1271065; 774955; 1056644; 1041361
GH17 (6): 1169882; 1109817; 1070356; 1097076; 844467; 1274291
GH18 (11): 1170414; 1052274; 1175448; 1073151; 1042586; 1110732; 1249015; 1051747; 1042916; 1060213; 1171887
GH18+CBM5 (2): 1048714; 1172526
GH18+CBM5+CBM5 (1): 1065454
GH20 (3): 1044455; 1117727; 1052620
GH23 (1): 1107154
GH25 (1): 1128696
GH26 (1): 1066913
GH27 (6): 1105697; 694866; 1131576; 1036962; 1168954; 1046606
GH27+CBMnc (1): 1043008
GH28 (15): 1058844; 1166488; 1188464; 452896; 1170380; 1210226; 1033606; 761110; 1220072; 555599; 1036439; 731020; 1171429; 1174077; 1047310
GH29 (1): 671938
GH30 (5): 1162324; 1061715; 1191188; 1128303; 1173381
GH31 (5): 1059767; 1121973; 1053454; 1060647; 1168389
GH35 (4): 1047548; 1172016; 1159031; 1057602
GH37 (2): 1204355; 1135089
GH38 (1): 1092642
GH39 (1): 1043482
GH43 (4): 1171760; 1054228; 1048042; 1162613
GH43+CBM35 (2): 27950; 1221877
GH43+CBM91 (1): 573593
GH45 (3): 1114896; 406569; 1107391
GH47 (7): 1050944; 1060684; 1158372; 1171540; 1150372; 1204419; 1205574
GH51 (3): 1036596; 1272894; 401283
GH53 (2): 1037752; 1159105
GH55 (4): 1176412; 1058826; 1176413; 1176439
GH63 (1): 1159671
GH71 (8): 1101577; 715917; 1098493; 1032231; 1163364; 1217986; 1172585; 773199
GH72+CBM43 (1): 1044749
GH74+CBM1 (1): 1034072
GH75 (1): 1075071
GH76 (2): 1068220; 1045219
GH78 (3): 1121225; 1127034; 1222149
GH79 (8): 175739; 770716; 1038530; 1031698; 1101211; 1172511; 588918; 1049079
GH85 (1): 1235929
GH88 (1): 1130133
GH92 (5): 1084284; 1042079; 1047239; 1177114; 1106182
GH93 (2): 1037659; 796634
GH95 (3): 1061644; 989414; 1159040
GH105 (2): 1168830; 1082400
GH115 (1): 1173569
GH125 (1): 1270305
GH128 (5): 1162682; 1216373; 1158285; 1041779; 1055934
GH131+CBM1 (1): 1093310
GH135 (1): 1061205
GH152 (5): 1051442; 1168379; 814727; 54886; 561169
GH154 (1): 1074421
GH195 (3): 1165028; 1055806; 1020440
GHnc (16): 585326; 1074449; 1118014; 1054219; 1108410; 1267827; 1166540; 1117393; 494840; 804412; 584572; 201608; 1267844; 1095624; 1091582; 168351
GT1 (12): 1247893; 1238481; 1050292; 1167180; 1107903; 1033625; 1089639; 40903; 115066; 1056377; 1167178; 394640
GT2 (11): 1069797; 1226296; 1047367; 1175530; 1034254; 1164896; 1176185; 229556; 415799; 1031833; 1105298
GT3 (1): 1176603
GT4 (5): 1070046; 1093978; 855587; 1037283; 1043423
GT8 (5): 1159277; 1065947; 1032176; 1043687; 1158101
GT15 (11): 1056648; 1043354; 1120418; 1071100; 1133074; 1076910; 1163595; 1162500; 919371; 1159662; 607392
GT17 (1): 1151884
GT20 (3): 797027; 1090548; 1050270
GT21 (1): 1175291
GT22 (3): 208524; 1172421; 1032224
GT24 (1): 1089972
GT31 (1): 1081890
GT32 (1): 1185035
GT33 (1): 1031451
GT35 (1): 1102590
GT39 (3): 1272150; 1153776; 263412
GT48 (2): 1174651; 1239604
GT49 (1): 1042299
GT50 (1): 1161512
GT57 (2): 1039207; 1140308
GT58 (1): 1159538
GT59 (1): 1077048
GT66 (1): 1040469
GT69 (1): 1130386
GT76 (1): 1045540
GT90 (5): 1168480; 1161661; 1170658; 1168479; 1104649
GTnc (9): 1074071; 1057635; 1090077; 1053529; 606408; 1042849; 1095048; 1043863; 1167296
PL1 (3): 1199675; 51982; 1031421
PL4 (1): 1205152
PL7 (2): 1173830; 1004036
PL14 (4): 1066171; 1054779; 1202087; 1170396
PL35 (1): 1239989
PL38 (1): 1165521
PL42 (1): 1074888
CE1+CBM1 (1): 1073853
CE4 (7): 1071900; 1083357; 1071364; 1062486; 1165342; 1164250; 1051222
CE8 (5): 1217519; 1049991; 1131778; 1085104; 1182270
CE9 (1): 1045009
CE12 (2): 1031630; 1157509
CE16 (5): 1271474; 1168329; 1106056; 1272123; 1057718
CEnc (4): 1069108; 1174421; 879129; 1054086
AA1 (14): 1168866; 1166792; 1051715; 665326; 313984; 1048312; 337802; 1110189; 84556; 1177832; 1068383; 1034203; 642440; 592379
AA2 (6): 214280; 1171646; 1176895; 328673; 1176894; 1098200
AA3 (26): 1092810; 1169510; 1051157; 867474; 1236353; 611209; 1036832; 1131784; 1042448; 1171583; 1134174; 804337; 1235489; 1038286; 1052881; 1171574; 762823; 784246; 1159980; 1059754; 506227; 1213018; 1061307; 1061718; 1073473; 838514
AA5 (5): 1212893; 1048461; 1049299; 1054907; 205675
AA6 (2): 1158902; 1067215
AA7 (2): 1163644; 1174951
AA8+AA3 (1): 1176330
AA9 (9): 1158643; 1261296; 1107960; 1069056; 1117925; 748178; 1161595; 1122631; 881996
AA9+CBM1 (3): 1038064; 1069842; 1046277
AA14 (4): 1066239; 1088916; 1270616; 1055592
CBM1 (3): 1136865; 1159833; 1122311
CBM1+CE15 (1): 1172786
CBM1+GH10 (2): 1049584; 1158159
CBM1+GH3 (1): 255796
CBM1+GH5 (4): 1156255; 1059630; 1177261; 854032
CBM1+GH6 (1): 1075571
CBM12 (1): 1190052
CBM13 (2): 1134140; 1157805
CBM18+GH16 (1): 795619
CBM21 (1): 1066136
CBM48 (2): 150995; 992247
CBM48+GH13 (1): 1248866
CBM50 (2): 1173276; 781764
CBM50+CBM50 (4): 1169317; 1048550; 1073746; 1175615
CBM67 (2): 1071310; 1027405
CBM67+CBM67 (2): 1073742; 1073741
CBMnc (3): 311892; 1083438; 1070162

The entry described above is Lentinula edodes Le(Bin) 0899 ss11 v1.0 (Lenedo1).